CDP-diacylglycerol biosynthesis in Buttiauxella agrestis ATCC 33320

Class: Phospholipid metabolism. Proteins placed by automatic annotation (unreviewed entries).

Sub-pathway: CDP-diacylglycerol from sn-glycerol 3-phosphate
Step 1 of 3: glycerol-3-phosphate 1-O-acyltransferase (EC 2.3.1.15). Genes: plsB (GBAG_0135, A0A085GLL1)
  sn-glycerol 3-phosphate + an acyl-CoA = a 1-acyl-sn-glycero-3-phosphate + CoA [RHEA:15325]
Step 2 of 3: 1-acylglycerol-3-phosphate O-acyltransferase (EC 2.3.1.51). Genes: plsC (GBAG_0533, A0A085GK41)
  a 1-acyl-sn-glycero-3-phosphate + an acyl-CoA = a 1,2-diacyl-sn-glycero-3-phosphate + CoA [RHEA:19709]
Step 3 of 3: phosphatidate cytidylyltransferase (EC 2.7.7.41). Genes: cdsA (GBAG_0666, A0A085GIZ8)
  a 1,2-diacyl-sn-glycero-3-phosphate + CTP + H(+) = a CDP-1,2-diacyl-sn-glycerol + diphosphate [RHEA:16229]
